TRNA-queuosine biosynthesis in Sphingobacterium spiritivorum ATCC 33861

Class: tRNA modification. Proteins placed by automatic annotation (unreviewed entries).

Member: tRNA-guanosine(34) preQ1 transglycosylase (EC 2.4.2.29). Genes: tgt (HMPREF0766_10214, D7VGU5)
  7-aminomethyl-7-carbaguanine + guanosine(34) in tRNA = 7-aminomethyl-7-carbaguanosine(34) in tRNA + guanine [RHEA:24104]
Member: S-adenosylmethionine:tRNA ribosyltransferase-isomerase (EC 2.4.99.17). Genes: queA (HMPREF0766_10025, D7VGA6)
  7-aminomethyl-7-carbaguanosine(34) in tRNA + S-adenosyl-L-methionine = epoxyqueuosine(34) in tRNA + adenine + L-methionine + 2 H(+) [RHEA:32155]
Member: epoxyqueuosine reductase (EC 1.17.99.6). Genes: queH (HMPREF0766_12291, D7VMS1)
  epoxyqueuosine(34) in tRNA + AH2 = queuosine(34) in tRNA + A + H2O [RHEA:32159]
